Quorum sensing - Enterococcus faecalis D32
KEGG pathway efd02024
Organism: Enterococcus faecalis D32 (Prokaryotes > Bacteria > Bacilli > Enterococcus)
Derived from the reference map by orthology, which does not show that the pathway is active here.
Class: Cellular Processes > Cellular community - prokaryotes

Quorum sensing (QS) is a regulatory system that allows bacteria to share information about cell density and adjust gene expression accordingly. All QS bacteria produce and release chemical signal molecules called autoinducers (AIs) that increase in concentration as a function of cell density. The most commonly studied AIs belong to one of the following three categories: acylated homoserine lactones, also referred to as AI-1, used by Gram-negative bacteria; peptide signals, used by Gram-positive bacteria; and AI-2, used by both Gram-negative and Gram-positive bacteria. QS can be divided into at least 4 steps: production of AIs by the bacterial cell; release of AIs, either actively or passively, into the surrounding environment; recognition of AIs by specific receptors; and leading to changes in gene regulation once they exceed a threshold concentration. The processes controlled by QS include virulence, competence, conjugation, antibiotic production, motility, sporulation, and biofilm formation.

Interactions and regulation (reference wiring, genes placed by orthology)
* Key: -> activation, -| inhibition, => induced expression, =| repressed expression, --- binding, -+- dissociation, ..> indirect effect, -/- lost interaction, ... state change.
* fsrC/EFD32_2689 [agrC] -> fsrA/EFD32_2688 [agrA] (phosphorylation)
* fsrA/EFD32_2688 [agrA] => fsrA/EFD32_2688 [agrA]; fsrC/EFD32_2689 [agrC]; fsrB
* Oxygen -> EFD32_1925 [ciaH]
* EFD32_1925 [ciaH] -> EFD32_1924 [ciaR] (phosphorylation)
* EFD32_0984 [luxS] is linked to R-THMF (relation type not given)
* fsrB is linked to fsrC/EFD32_2689 [agrC] via GBAP
* fsrA/EFD32_2688 [agrA] => gelE

Genes
* EFD32_0984: S-Ribosylhomocysteinase (LuxS) family protein [K07173; EC 4.4.1.21]
* EFD32_0449: amino acid permease family protein [K20265]
* EFD32_0551: amino acid permease family protein [K20265]
* EFD32_1022: spermidine/putrescine ABC superfamily ATP binding cassette transporter [K02055]
* EFD32_1020: spermidine/putrescine ABC transporter, permease protein [K02053]
* EFD32_1019: spermidine/putrescine ABC transporter, permease protein [K02054]
* EFD32_1021: ABC transporter family protein [K02052]
* fsrB (EFD32_1549): FsrB protein [K07813]
* fsrC (EFD32_1548): sensor histidine kinase FsrC [K07706; EC 2.7.13.3]
* EFD32_2689: sensor histidine kinase-, DNA gyrase B-, and-like ATPase family protein [K07706; EC 2.7.13.3]
* EFD32_2688: response regulator [K07707]
* fsrA (EFD32_1550): FsrA response regulator [K07707]
* EFD32_1925: histidine kinase [K14982; EC 2.7.13.3]
* EFD32_1924: hypothetical protein [K14983]
* EFD32_2660: bacterial extracellular solute-binding protein, family 5 [K15580]
* EFD32_2341: oligopeptide ABC transporter, substrate binding protein [K15580]
* EFD32_0718: PrgZ type ABC peptide transporter/peptide-binding protein [K15580]
* EFD32_0872: OppA oligo peptide ABC-transporter, putative pheromone binding protein [K15580]
* EFD32_2622: prgZ like oligo peptide binding transport protein [K15580]
* EFD32_1254: pheromone binding protein [K15580]
* EFD32_1523: pheromone binding protein [K15580]
* EFD32_pB0002: putative bacterial extracellular solute-binding protein, family 5 [K15580]
* EFD32_0060: pheromone binding protein, putative [K15580]
* EFD32_0619: bacterial extracellular solute-binding protein, family 5 [K15580]
* EFD32_0720: oligopeptide transport system permease protein oppB [K15581]
* EFD32_0721: dipeptide transport system permease protein dppC [K15582]
* EFD32_0722: oligopeptide transport ATP-binding protein oppD [K15583]
* EFD32_0723: oligopeptide transport ATP-binding protein oppF [K10823]
* EFD32_2678: bacterial extracellular solute-binding protein, family 5 [K02035]
* EFD32_2680: oligopeptide transport system permease protein appB [K02033]
* EFD32_2679: peptide ABC transporter, permease protein oppC [K02034]
* EFD32_2682: oligopeptide transport ATP-binding protein oppD [K02031]
* EFD32_2681: oligopeptide transport ATP-binding protein appF [K02032]
* EFD32_0426: tagatose 1,6-diphosphate aldolase [K01635; EC 4.1.2.40]
* EFD32_0515: tagatose 1,6-diphosphate aldolase [K01635; EC 4.1.2.40]
* EFD32_1537: tagatose 1,6-diphosphate aldolase [K01635; EC 4.1.2.40]
* EFD32_2888: inner membrane protein [K03217]
* EFD32_2023: Oxa1p cytochrome oxidase export family protein [K03217]
* EFD32_2805: FMN-binding domain protein [K20379]
* EFD32_pB0004: hypothetical protein [K20381]
* gelE (EFD32_1547): gelatinase [K08605; EC 3.4.24.30]
* EFD32_2345: preprotein translocase, SecE subunit [K03073]
* EFD32_2184: preprotein translocase, SecG subunit [K03075]
* EFD32_0171: preprotein translocase subunit secY [K03076]
* EFD32_pB0068: hypothetical protein [K03210]
* EFD32_1884: hypothetical protein [K03210]
* EFD32_0709: preprotein translocase, YajC subunit [K03210]
* EFD32_1496: preprotein translocase, SecA subunit [K03070; EC 7.4.2.8]
* EFD32_2673: signal recognition particle-docking protein FtsY-like protein [K03110]
* EFD32_1434: signal recognition particle protein [K03106; EC 3.6.5.4]
